Organism: Cellulomonas fimi. Proteins placed by automatic annotation (unreviewed entries).

Sub-pathway: IMP from hypoxanthine
Step 1 of 1: hypoxanthine phosphoribosyltransferase (EC 2.4.2.8). Genes: hpt (HIR71_09035, A0A7Y0QIJ6)
  GMP + diphosphate = guanine + 5-phospho-alpha-D-ribose 1-diphosphate [RHEA:25424]
  IMP + diphosphate = hypoxanthine + 5-phospho-alpha-D-ribose 1-diphosphate [RHEA:17973]

Pathway: IMP biosynthesis via salvage pathway (purine metabolism) in Cellulomonas fimi.
